Sulfate assimilation in Lasius niger

Class: Sulfur metabolism. Proteins placed by automatic annotation (unreviewed entries).

Member: sulfate adenylyltransferase (EC 2.7.7.4). Genes: RF55_6802 (A0A0J7KS12)
  sulfate + ATP + H(+) = adenosine 5'-phosphosulfate + diphosphate [RHEA:18133]
Other members. Genes: RF55_1479 (A0A0J7L6H6)
